Pathway: Arginine biosynthesis - Amycolatopsis mongoliensis
KEGG pathway amog00220
Organism: Amycolatopsis mongoliensis (Prokaryotes > Bacteria > Actinomycetota > Amycolatopsis)
Genes are placed on KEGG's reference pathway by orthology. The organism may not use every step.
Class: Metabolism > Amino acid metabolism

Ornithine-ammonia cycle (module M00978, complete in this genome)
Step 1: Ammonia => L-Glutamine. ATP + L-Glutamate + Ammonia <=> ADP + Orthophosphate + L-Glutamine (R00253, EC 6.3.1.2). Catalysed by glutamine synthetase: QRX60_01670, glnA (QRX60_05115), glnA (QRX60_05175), QRX60_25220, QRX60_26725, QRX60_27250.
Step 2: L-Glutamine => Carbamoyl phosphate. 2 ATP + L-Glutamine + HCO3- + H2O <=> 2 ADP + Orthophosphate + L-Glutamate + Carbamoyl phosphate (R00575, EC 6.3.5.5). Catalysed by carbamoyl-phosphate synthase large subunit: carB (QRX60_27550); carbamoyl-phosphate synthase small subunit: carA (QRX60_27545).
Step 3: Carbamoyl phosphate => L-Citrulline. Carbamoyl phosphate + L-Ornithine <=> Orthophosphate + L-Citrulline (R01398, EC 2.1.3.3). Catalysed by ornithine carbamoyltransferase: argF (QRX60_41605), argF (QRX60_47030).
Step 4: L-Citrulline => N-(L-Arginino)succinate. ATP + L-Citrulline + L-Aspartate <=> AMP + Diphosphate + N-(L-Arginino)succinate (R01954, EC 6.3.4.5). Catalysed by argininosuccinate synthase: argG (QRX60_36265).
Step 5: N-(L-Arginino)succinate => L-Arginine. N-(L-Arginino)succinate <=> Fumarate + L-Arginine (R01086, EC 4.3.2.1). Catalysed by argininosuccinate lyase: argH (QRX60_47015).
Step 6: L-Arginine => CO2 + Ammonia. L-Arginine + 2 H2O <=> L-Ornithine + CO2 + 2 Ammonia (R13308, EC 3.5.3.27). Catalysed by arginine dihydrolase: QRX60_00705, QRX60_08515, QRX60_18640.

Ornithine biosynthesis, glutamate => ornithine (module M00028, complete in this genome)
Step 1: L-Glutamate => N-Acetyl-L-glutamate. Acetyl-CoA + L-Glutamate <=> CoA + N-Acetyl-L-glutamate (R00259, EC 2.3.1.1). Catalysed by amino-acid N-acetyltransferase: QRX60_48390; glutamate N-acetyltransferase / amino-acid N-acetyltransferase: argJ (QRX60_47045); N-acetylglutamate synthase: QRX60_06175.
Step 2: N-Acetyl-L-glutamate => N-Acetyl-L-glutamate 5-phosphate. ATP + N-Acetyl-L-glutamate <=> ADP + N-Acetyl-L-glutamate 5-phosphate (R02649, EC 2.7.2.8). Catalysed by acetylglutamate kinase: argB (QRX60_47040).
Step 3: N-Acetyl-L-glutamate 5-phosphate => N-Acetyl-L-glutamate 5-semialdehyde. N-Acetyl-L-glutamate 5-semialdehyde + Orthophosphate + NADP+ <=> N-Acetyl-L-glutamate 5-phosphate + NADPH + H+ (R03443, EC 1.2.1.38). Catalysed by N-acetyl-gamma-glutamyl-phosphate reductase: argC (QRX60_47050).
Step 4: N-Acetyl-L-glutamate 5-semialdehyde => N-Acetylornithine. N-Acetylornithine + 2-Oxoglutarate <=> N-Acetyl-L-glutamate 5-semialdehyde + L-Glutamate (R02283, EC 2.6.1.11). Catalysed by acetylornithine/N-succinyldiaminopimelate aminotransferase: QRX60_47035.
Step 5: N-Acetylornithine <=> L-Ornithine. N-Acetylornithine + L-Glutamate <=> L-Ornithine + N-Acetyl-L-glutamate (R02282, EC 2.3.1.35). Catalysed by glutamate N-acetyltransferase / amino-acid N-acetyltransferase: argJ.

Further reactions
L-Arginine => L-Ornithine + Urea. L-Arginine + H2O <=> L-Ornithine + Urea (R00551, EC 3.5.3.1). Catalysed by arginase: QRX60_01885, QRX60_24030.
L-Glutamate <=> Ammonia. L-Glutamate + NAD+ + H2O <=> 2-Oxoglutarate + Ammonia + NADH + H+ (R00243, EC 1.4.1.2, 1.4.1.3). Catalysed by glutamate dehydrogenase (NAD(P)+): QRX60_04380, QRX60_38840; glutamate dehydrogenase: QRX60_50885.
Ammonia <=> Carbamoyl phosphate. ATP + Ammonia + HCO3- <=> ADP + Carbamoyl phosphate + H2O (R00150, EC 2.7.2.2). Catalysed by carbamate kinase: QRX60_41610.
L-Glutamate <=> Ammonia. L-Glutamate + NADP+ + H2O <=> 2-Oxoglutarate + Ammonia + NADPH + H+ (R00248, EC 1.4.1.3). Catalysed by glutamate dehydrogenase (NAD(P)+): QRX60_04380, QRX60_38840.
L-Arginine <=> L-Citrulline. L-Arginine + H2O <=> L-Citrulline + Ammonia (R00552, EC 3.5.3.6). Catalysed by arginine deiminase: QRX60_10705, QRX60_41600.
L-Arginine <=> L-Citrulline. 2 L-Arginine + 3 Reduced flavodoxin + 4 Oxygen <=> 2 L-Citrulline + 2 Nitric oxide + 3 Oxidized flavodoxin + 4 H2O (R11711, EC 1.14.14.47). Catalysed by nitric-oxide synthase, bacterial: QRX60_34605.
L-Glutamine => Ammonia. L-Glutamine + H2O <=> L-Glutamate + Ammonia (R00256, EC 3.5.1.2, 6.3.5.5). Catalysed by glutaminase: QRX60_37405; carbamoyl-phosphate synthase large subunit: carB; carbamoyl-phosphate synthase small subunit: carA; phosphoribosylformylglycinamidine synthase subunit PurQ / glutaminase: purQ (QRX60_13260).
Urea <=> Urea-1-carboxylate. ATP + Urea + HCO3- <=> ADP + Orthophosphate + Urea-1-carboxylate (R00774, EC 6.3.4.6). Catalysed by urea/guanidine carboxylase: uca (QRX60_26970).
Urea-1-carboxylate => CO2. Urea-1-carboxylate + H2O <=> 2 CO2 + 2 Ammonia (R00005, EC 3.5.1.54). Catalysed by allophanate hydrolase: QRX60_26965.
Urea => Ammonia + HCO3-. Urea + 2 H2O <=> HCO3- + 2 Ammonia (R13420, EC 3.5.1.5). Catalysed by urease subunit alpha: QRX60_16455; urease subunit beta: QRX60_16450; urease subunit gamma: QRX60_16445.

Modules complete in this genome
Ornithine biosynthesis, glutamate => ornithine (M00028)
Arginine biosynthesis, ornithine => arginine (M00844)
Ornithine-ammonia cycle (M00978)
